DNA replication in Nocardia mexicana

Class: Genetic information processing. Proteins placed by automatic annotation (unreviewed entries).

Member: ribonucleoside-diphosphate reductase (EC 1.17.4.1). Genes: DFR68_11014 (A0A370GTF9), DFR68_107409 (A0A370H051), DFR68_107416 (A0A370H071)
  a 2'-deoxyribonucleoside 5'-diphosphate + [thioredoxin]-disulfide + H2O = a ribonucleoside 5'-diphosphate + [thioredoxin]-dithiol [RHEA:23252]
